Fatty acid biosynthesis in Paraplanobispora siamensis

Class: Lipid metabolism. Proteins placed by automatic annotation (unreviewed entries).

Member: beta-ketoacyl-[acyl-carrier-protein] synthase III (EC 2.3.1.180). Genes: fabH4 (Psi01_11400, A0A8J3SC65)
  malonyl-[ACP] + acetyl-CoA + H(+) = 3-oxobutanoyl-[ACP] + CO2 + CoA [RHEA:12080]
Member: beta-ketoacyl-[acyl-carrier-protein] synthase I (EC 2.3.1.41); beta-ketoacyl-[acyl-carrier-protein] synthase II (EC 2.3.1.179). Genes: Psi01_11380 (A0A8J3SIZ1)
  a fatty acyl-[ACP] + malonyl-[ACP] + H(+) = a 3-oxoacyl-[ACP] + holo-[ACP] + CO2 [RHEA:22836]
  (9Z)-hexadecenoyl-[ACP] + malonyl-[ACP] + H(+) = 3-oxo-(11Z)-octadecenoyl-[ACP] + holo-[ACP] + CO2 [RHEA:55040]
Other members. Genes: acpM (Psi01_11390, A0A8J3SBY4)
